Organism: Roseomonas mucosa. Proteins placed by automatic annotation (unreviewed entries).

Member: molybdopterin molybdotransferase (EC 2.10.1.1). Genes: APZ41_021530 (A0A1S8CYJ1), APZ41_013505 (A0A1S8D5J4)
  adenylyl-molybdopterin + molybdate = Mo-molybdopterin + AMP + H(+) [RHEA:35047]
Member: GTP 3',8-cyclase (EC 4.1.99.22). Genes: moaA (APZ41_018330, A0A1S8D271)
  GTP + AH2 + S-adenosyl-L-methionine = (8S)-3',8-cyclo-7,8-dihydroguanosine 5'-triphosphate + 5'-deoxyadenosine + L-methionine + A + H(+) [RHEA:49576]
Member: cyclic pyranopterin monophosphate synthase (EC 4.6.1.17). Genes: moaC (APZ41_013510, A0A1S8D2Y4)
  (8S)-3',8-cyclo-7,8-dihydroguanosine 5'-triphosphate = cyclic pyranopterin phosphate + diphosphate [RHEA:49580]
Other members. Genes: APZ41_018705 (A0A1S8D0D8), APZ41_012340 (A0A1S8D3J3)

Pathway: molybdopterin biosynthesis (cofactor biosynthesis) in Roseomonas mucosa.
